Pathway: Lysine degradation - Rhinopithecus bieti (black snub-nosed monkey)
KEGG pathway rbb00310
Organism: Rhinopithecus bieti (black snub-nosed monkey) (Eukaryotes > Animals > Mammals > Primates)
Derived from the reference map by orthology, which does not show that the pathway is active here.
Class: Metabolism > Amino acid metabolism

Lysine degradation, lysine => saccharopine => acetoacetyl-CoA (module M00032, complete in this genome):
(1) L-Lysine => N6-(L-1,3-Dicarboxypropyl)-L-lysine. N6-(L-1,3-Dicarboxypropyl)-L-lysine + NADP+ + H2O <=> L-Lysine + 2-Oxoglutarate + NADPH + H+ (R00716, EC 1.5.1.8). Catalysed by alpha-aminoadipic semialdehyde synthase: AASS (108518504).
(2) N6-(L-1,3-Dicarboxypropyl)-L-lysine <=> L-2-Aminoadipate 6-semialdehyde. N6-(L-1,3-Dicarboxypropyl)-L-lysine + NAD+ + H2O <=> L-Glutamate + L-2-Aminoadipate 6-semialdehyde + NADH + H+ (R02313, EC 1.5.1.9). Catalysed by alpha-aminoadipic semialdehyde synthase: AASS.
(3) L-2-Aminoadipate 6-semialdehyde => L-2-Aminoadipate. L-2-Aminoadipate 6-semialdehyde + NAD+ + H2O <=> L-2-Aminoadipate + NADH + H+ (R03102, EC 1.2.1.31). Catalysed by aldehyde dehydrogenase family 7 member A1: ALDH7A1 (108537700). Alternatively: L-2-Aminoadipate 6-semialdehyde + NADP+ + H2O <=> L-2-Aminoadipate + NADPH + H+ (R03103, EC 1.2.1.31). Catalysed by aldehyde dehydrogenase family 7 member A1: ALDH7A1.
(4) L-2-Aminoadipate <=> 2-Oxoadipate. L-2-Aminoadipate + 2-Oxoglutarate <=> 2-Oxoadipate + L-Glutamate (R01939, EC 2.6.1.39). Catalysed by kynurenine/2-aminoadipate aminotransferase: AADAT (108522848).
(5) 2-Oxoadipate + Enzyme N6-(lipoyl)lysine => [Dihydrolipoyllysine-residue succinyltransferase] S-glutaryldihydrolipoyllysine. 2-Oxoadipate + Enzyme N6-(lipoyl)lysine <=> [Dihydrolipoyllysine-residue succinyltransferase] S-glutaryldihydrolipoyllysine + CO2 (R01940, EC 1.2.4.-). Catalysed by 2-oxoadipate dehydrogenase E1 component: DHTKD1 (108538522). Alternatively: 2-Oxoadipate + Thiamin diphosphate <=> 4-Carboxy-1-hydroxybutyryl-ThPP + CO2 (R13166, EC 1.2.4.-). Catalysed by 2-oxoadipate dehydrogenase E1 component: DHTKD1. Then: 4-Carboxy-1-hydroxybutyryl-ThPP + Enzyme N6-(lipoyl)lysine <=> [Dihydrolipoyllysine-residue succinyltransferase] S-glutaryldihydrolipoyllysine + Thiamin diphosphate (R13167, EC 1.2.4.-). Catalysed by 2-oxoadipate dehydrogenase E1 component: DHTKD1.
(6) [Dihydrolipoyllysine-residue succinyltransferase] S-glutaryldihydrolipoyllysine => Glutaryl-CoA. Glutaryl-CoA + Enzyme N6-(dihydrolipoyl)lysine <=> CoA + [Dihydrolipoyllysine-residue succinyltransferase] S-glutaryldihydrolipoyllysine (R02571, EC 2.3.1.61). Catalysed by 2-oxoglutarate dehydrogenase E2 component (dihydrolipoamide succinyltransferase): DLST (108534918).
Alternative to steps 5-6: 2-Oxoadipate => Glutaryl-CoA. 2-Oxoadipate + CoA + NAD+ <=> Glutaryl-CoA + CO2 + NADH + H+ (R01933, EC 1.2.1.-). Catalysed by dihydrolipoyl dehydrogenase: DLD (108540480); 2-oxoglutarate dehydrogenase E2 component (dihydrolipoamide succinyltransferase): DLST; 2-oxoadipate dehydrogenase E1 component: DHTKD1.
(7) New starting compound: Enzyme N6-(dihydrolipoyl)lysine => Enzyme N6-(lipoyl)lysine. Enzyme N6-(dihydrolipoyl)lysine + NAD+ <=> Enzyme N6-(lipoyl)lysine + NADH + H+ (R07618, EC 1.8.1.4). Catalysed by dihydrolipoyl dehydrogenase: DLD.
(8) From the product of step 6: Glutaryl-CoA => Crotonoyl-CoA. Glutaryl-CoA + Electron-transferring flavoprotein <=> Crotonoyl-CoA + Reduced electron-transferring flavoprotein + CO2 (R02488, EC 1.3.8.6). Catalysed by glutaryl-CoA dehydrogenase: GCDH (108544103).
(9) Crotonoyl-CoA => (S)-3-Hydroxybutanoyl-CoA. (S)-3-Hydroxybutanoyl-CoA <=> Crotonoyl-CoA + H2O (R03026, EC 4.2.1.17). Catalysed by enoyl-CoA hydratase: ECHS1 (108543377); enoyl-CoA hydratase / 3-hydroxyacyl-CoA dehydrogenase / 3,2-trans-enoyl-CoA isomerase: EHHADH (108525336); enoyl-CoA hydratase / long-chain 3-hydroxyacyl-CoA dehydrogenase: HADHA (108532679).
(10) (S)-3-Hydroxybutanoyl-CoA <=> Acetoacetyl-CoA. (S)-3-Hydroxybutanoyl-CoA + NAD+ <=> Acetoacetyl-CoA + NADH + H+ (R01975, EC 1.1.1.35). Catalysed by 3-hydroxyacyl-CoA dehydrogenase: HADH (108515890); enoyl-CoA hydratase / 3-hydroxyacyl-CoA dehydrogenase / 3,2-trans-enoyl-CoA isomerase: EHHADH.

Further reactions:
Acetoacetyl-CoA => Acetyl-CoA. 2 Acetyl-CoA <=> CoA + Acetoacetyl-CoA (R00238, EC 2.3.1.9). Catalysed by acetyl-CoA C-acetyltransferase: ACAT2 (108516172), ACAT1 (108517383).
L-Pipecolate => (S)-2,3,4,5-Tetrahydropyridine-2-carboxylate. L-Pipecolate + Oxygen <=> (S)-2,3,4,5-Tetrahydropyridine-2-carboxylate + Hydrogen peroxide (R02204, EC 1.5.3.7). Catalysed by sarcosine oxidase / L-pipecolate oxidase: PIPOX (108517272).
Protein lysine => Procollagen 5-hydroxy-L-lysine. Protein lysine + 2-Oxoglutarate + Oxygen <=> Procollagen 5-hydroxy-L-lysine + Succinate + CO2 (R03376, EC 1.14.11.4). Catalysed by procollagen-lysine,2-oxoglutarate 5-dioxygenase 1: PLOD1 (108539328); procollagen-lysine,2-oxoglutarate 5-dioxygenase 2: PLOD2 (108540316); lysyl hydroxylase/galactosyltransferase/glucosyltransferase: PLOD3 (108518931).
Procollagen 5-hydroxy-L-lysine => 5-(D-Galactosyloxy)-L-lysine-procollagen. UDP-alpha-D-galactose + Procollagen 5-hydroxy-L-lysine <=> UDP + 5-(D-Galactosyloxy)-L-lysine-procollagen (R03380, EC 2.4.1.50). Catalysed by collagen beta-1,O-galactosyltransferase: COLGALT2 (108512743), COLGALT1 (108534234); lysyl hydroxylase/galactosyltransferase/glucosyltransferase: PLOD3.
L-Hydroxylysine => 5-Phosphooxy-L-lysine. GTP + L-Hydroxylysine <=> GDP + 5-Phosphooxy-L-lysine (R03378, EC 2.7.1.81). Catalysed by hydroxylysine kinase: HYKK (108537974).
5-Phosphooxy-L-lysine => L-2-Aminoadipate 6-semialdehyde. 5-Phosphooxy-L-lysine + H2O <=> L-2-Aminoadipate 6-semialdehyde + Ammonia + Orthophosphate (R10270, EC 4.2.3.134). Catalysed by 5-phosphonooxy-L-lysine phospho-lyase: PHYKPL (108544791).
Protein lysine => Protein N6-methyl-L-lysine. Protein lysine + S-Adenosyl-L-methionine <=> Protein N6-methyl-L-lysine + S-Adenosyl-L-homocysteine (R03875, EC 2.1.1.354, 2.1.1.355, 2.1.1.356, 2.1.1.357, 2.1.1.359, 2.1.1.360, 2.1.1.361, 2.1.1.364, 2.1.1.367, 2.1.1.370, 2.1.1.371, 2.1.1.60). Catalysed by [histone H3]-lysine9 N-methyltransferase (ecotropic virus integration site 1 protein): MECOM (108516319); [histone H3]-lysine4 N-trimethyltransferase ASH1L: ASH1L (108526806); [histone H3]-lysine4 N-trimethyltransferase MLL1: KMT2A (108536375); [histone H3]-lysine4 N-trimethyltransferase MLL2: KMT2D (108543918); [histone H3]-lysine4 N-trimethyltransferase MLL3: KMT2C (108523124); [histone H3]-lysine4 N-trimethyltransferase MLL5: KMT2E (108531292); [histone H3]-lysine9 N-trimethyltransferase SUV39H: SUV39H1 (108517467), SUV39H2 (108531071); [histone H3]-lysine9 N-trimethyltransferase EHMT: EHMT2 (108520267), EHMT1 (108542880); [histone H3]-lysine4 N-trimethyltransferase SETD1: SETD1B (108523384), SETD1A (108526582); [histone H3]-lysine36 N-trimethyltransferase: SETD2 (108517641); [histone H3]-lysine4 N-dimethyltransferase / [histone H3]-lysine27 N-dimethyltransferase: NSD3 (108512402); [histone H3]-lysine4/36 N-trimethyltransferase SMYD: SMYD1 (108518888), SMYD2 (108527467), SMYD3 (108528557); [histone H3]-lysine79 N-trimethyltransferase: DOT1L (108531435); [histone H4]-lysine20 N-methyltransferase SETD8: KMT5A (108540752); [histone H3]-lysine27 N-trimethyltransferase EZH2: EZH2 (108522307); [histone H3]-lysine4 N-methyltransferase: SETD7 (108522758); [histone H3]-lysine9 N-trimethyltransferase PRDM2: 108519969; [histone H3]-lysine36 N-dimethyltransferase SETMAR: 108528740; [histone H3]-lysine4 N-trimethyltransferase MLL4: KMT2B (108512323); [histone H3]-lysine36 N-dimethyltransferase NSD1: NSD1 (108544783); [histone H3]-lysine27 N-trimethyltransferase EZH1: EZH1 (108526767); [histone H3]-lysine9 N-trimethyltransferase SETDB2: SETDB2 (108530731); calmodulin-lysine N-methyltransferase: CAMKMT (108522490); [histone H4]-lysine20 N-methyltransferase PRDM6: PRDM6 (108520391); [histone H3]-lysine4 N-trimethyltransferase PRDM7/9: 108515913; [histone H3]-lysine9 N-methyltransferase: PRDM16 (108535988).
Protein N6-methyl-L-lysine => Protein N6,N6-dimethyl-L-lysine. S-Adenosyl-L-methionine + Protein N6-methyl-L-lysine <=> S-Adenosyl-L-homocysteine + Protein N6,N6-dimethyl-L-lysine (R04866, EC 2.1.1.354, 2.1.1.355, 2.1.1.356, 2.1.1.357, 2.1.1.359, 2.1.1.360, 2.1.1.362, 2.1.1.370, 2.1.1.371, 2.1.1.60). Catalysed by [histone H3]-lysine4 N-trimethyltransferase ASH1L: ASH1L; [histone H3]-lysine4 N-trimethyltransferase MLL1: KMT2A; [histone H3]-lysine4 N-trimethyltransferase MLL2: KMT2D; [histone H3]-lysine4 N-trimethyltransferase MLL3: KMT2C; [histone H3]-lysine4 N-trimethyltransferase MLL5: KMT2E; [histone H3]-lysine9 N-trimethyltransferase SUV39H: SUV39H1, SUV39H2; [histone H3]-lysine9 N-trimethyltransferase EHMT: EHMT2, EHMT1; [histone H3]-lysine4 N-trimethyltransferase SETD1: SETD1B, SETD1A; [histone H3]-lysine36 N-trimethyltransferase: SETD2; [histone H3]-lysine4 N-dimethyltransferase / [histone H3]-lysine27 N-dimethyltransferase: NSD3; [histone H3]-lysine4/36 N-trimethyltransferase SMYD: SMYD1, SMYD2, SMYD3; [histone H3]-lysine79 N-trimethyltransferase: DOT1L; [histone H4]-N-methyl-L-lysine20 N-methyltransferase: KMT5B (108518702), KMT5C (108542541); [histone H3]-lysine27 N-trimethyltransferase EZH2: EZH2; [histone H3]-lysine9 N-trimethyltransferase PRDM2: 108519969; [histone H3]-lysine36 N-dimethyltransferase SETMAR: 108528740; [histone H3]-lysine4 N-trimethyltransferase MLL4: KMT2B; [histone H3]-lysine36 N-dimethyltransferase NSD1: NSD1; [histone H3]-lysine27 N-trimethyltransferase EZH1: EZH1; [histone H3]-lysine9 N-trimethyltransferase SETDB2: SETDB2; calmodulin-lysine N-methyltransferase: CAMKMT; [histone H3]-lysine4 N-trimethyltransferase PRDM7/9: 108515913.
Protein N6,N6-dimethyl-L-lysine => Protein N6,N6,N6-trimethyl-L-lysine. S-Adenosyl-L-methionine + Protein N6,N6-dimethyl-L-lysine <=> S-Adenosyl-L-homocysteine + Protein N6,N6,N6-trimethyl-L-lysine (R04867, EC 2.1.1.354, 2.1.1.355, 2.1.1.356, 2.1.1.359, 2.1.1.360, 2.1.1.366, 2.1.1.60). Catalysed by [histone H3]-lysine4 N-trimethyltransferase ASH1L: ASH1L; [histone H3]-lysine4 N-trimethyltransferase MLL1: KMT2A; [histone H3]-lysine4 N-trimethyltransferase MLL2: KMT2D; [histone H3]-lysine4 N-trimethyltransferase MLL3: KMT2C; [histone H3]-lysine4 N-trimethyltransferase MLL5: KMT2E; [histone H3]-lysine9 N-trimethyltransferase SUV39H: SUV39H1, SUV39H2; [histone H3]-lysine9 N-trimethyltransferase EHMT: EHMT2, EHMT1; [histone H3]-N6,N6-dimethyl-lysine9 N-methyltransferase: SETDB1 (108533259); [histone H3]-lysine4 N-trimethyltransferase SETD1: SETD1B, SETD1A; [histone H3]-lysine36 N-trimethyltransferase: SETD2; [histone H3]-lysine4 N-dimethyltransferase / [histone H3]-lysine27 N-dimethyltransferase: NSD3; [histone H3]-lysine4/36 N-trimethyltransferase SMYD: SMYD1, SMYD2, SMYD3; [histone H3]-lysine79 N-trimethyltransferase: DOT1L; [histone H3]-lysine27 N-trimethyltransferase EZH2: EZH2; [histone H3]-lysine9 N-trimethyltransferase PRDM2: 108519969; [histone H3]-lysine4 N-trimethyltransferase MLL4: KMT2B; [histone H3]-lysine36 N-dimethyltransferase NSD1: NSD1; [histone H3]-lysine27 N-trimethyltransferase EZH1: EZH1; [histone H3]-lysine9 N-trimethyltransferase SETDB2: SETDB2; calmodulin-lysine N-methyltransferase: CAMKMT; [histone H3]-lysine4 N-trimethyltransferase PRDM7/9: 108515913.
N6,N6,N6-Trimethyl-L-lysine => (3S)-3-Hydroxy-N6,N6,N6-trimethyl-L-lysine. N6,N6,N6-Trimethyl-L-lysine + 2-Oxoglutarate + Oxygen <=> (3S)-3-Hydroxy-N6,N6,N6-trimethyl-L-lysine + Succinate + CO2 (R03451, EC 1.14.11.8). Catalysed by trimethyllysine dioxygenase: TMLHE (108521721).
4-Trimethylammoniobutanal => 4-Trimethylammoniobutanoate. 4-Trimethylammoniobutanal + NAD+ + H2O <=> 4-Trimethylammoniobutanoate + NADH + H+ (R03283, EC 1.2.1.3, 1.2.1.47). Catalysed by aldehyde dehydrogenase (NAD+): ALDH2 (108512199), ALDH1B1 (108516218), ALDH3A2 (108521942); aldehyde dehydrogenase family 9 member A1: ALDH9A1 (108538368); aldehyde dehydrogenase family 7 member A1: ALDH7A1.
4-Trimethylammoniobutanoate => Carnitine. 4-Trimethylammoniobutanoate + 2-Oxoglutarate + Oxygen <=> Carnitine + Succinate + CO2 (R02397, EC 1.14.11.1). Catalysed by gamma-butyrobetaine dioxygenase: BBOX1 (108523305).

Modules complete in this genome:
Lysine degradation, lysine => saccharopine => acetoacetyl-CoA (M00032)
